Regulon: Seita.1G342700 targets (part 3 of 3)
Species: Setaria italica
Database: PlantRegMap
Method: promoter scan with the factor's binding motif, no further support

Genes with the motif in their promoter, continued:
Seita.1G218800, Seita.6G152900, Seita.3G378300, Seita.7G200600, Seita.4G027800, Seita.8G223100, Seita.8G175600, Seita.9G085500, Seita.1G166100, Seita.7G065900, Seita.4G271100, Seita.6G204800, Seita.7G038800, Seita.3G303000, Seita.1G170800, Seita.7G079600, Seita.5G018100, Seita.8G158200, Seita.8G031500, Seita.7G088800, Seita.3G383600, Seita.1G236500, Seita.9G215700, Seita.5G116900, Seita.7G312800,
Seita.9G424500, Seita.3G347000, Seita.2G275700, Seita.9G121800, Seita.3G130400, Seita.6G026300, Seita.3G114900, Seita.3G247200, Seita.2G221300, Seita.9G095400, Seita.2G069400, Seita.1G320200, Seita.3G071800, Seita.5G307600, Seita.4G144900, Seita.7G114700, Seita.5G111500, Seita.2G047500, Seita.6G109600, Seita.2G155900, Seita.8G247700, Seita.8G250800, Seita.1G249100, Seita.5G139300, Seita.1G308700,
Seita.2G345000, Seita.2G244900, Seita.1G080000, Seita.4G002800, Seita.7G032700, Seita.4G219200, Seita.1G141400, Seita.1G369500, Seita.6G076400, Seita.9G110200, Seita.8G212400, Seita.9G245900, Seita.5G414900, Seita.2G190900, Seita.8G109700, Seita.9G141300, Seita.2G033600, Seita.2G235300, Seita.4G253500, Seita.4G082000, Seita.2G332100, Seita.1G327600, Seita.5G249100, Seita.8G006100, Seita.1G114400,
Seita.6G222400, Seita.6G048500, Seita.3G200000, Seita.2G057500, Seita.2G392400, Seita.4G231400, Seita.4G210500, Seita.8G241000, Seita.3G409200, Seita.5G446000, Seita.1G222900, Seita.4G242800, Seita.3G285300, Seita.1G366700, Seita.9G435900, Seita.6G231100, Seita.5G249400, Seita.4G265500, Seita.9G026800, Seita.5G009700, Seita.1G280700, Seita.2G164600, Seita.9G059600, Seita.3G210200, Seita.3G269200,
Seita.3G390100, Seita.3G309600, Seita.2G395100, Seita.1G354400, Seita.4G176500, Seita.3G204600, Seita.2G133800, Seita.9G077800, Seita.9G567500, Seita.5G107100, Seita.7G109700, Seita.2G034500, Seita.8G052600, Seita.1G040000, Seita.7G019000, Seita.9G495900, Seita.4G059500, Seita.9G263500, Seita.7G253300, Seita.3G333000, Seita.3G019200, Seita.J001100, Seita.7G019300, Seita.3G114600, Seita.5G309500,
Seita.9G098500, Seita.7G254200, Seita.1G287000, Seita.9G158000, Seita.2G339700, Seita.4G242600, Seita.4G083000, Seita.8G157400, Seita.1G035300, Seita.4G008500, Seita.5G344500, Seita.1G168000, Seita.3G276200, Seita.5G318300, Seita.9G522900, Seita.3G389600, Seita.7G124800, Seita.3G186000, Seita.2G189900, Seita.2G314000, Seita.6G196600, Seita.6G042600, Seita.2G242900, Seita.5G324900, Seita.6G081600,
Seita.9G394500, Seita.4G058900, Seita.3G381400, Seita.4G040600, Seita.4G248600, Seita.7G095500, Seita.9G498300, Seita.2G212700, Seita.2G428800, Seita.8G133000, Seita.5G019900, Seita.3G376900, Seita.8G167900, Seita.9G397700, Seita.1G089100, Seita.4G114500, Seita.9G547100, Seita.4G113100, Seita.2G066400, Seita.8G004800, Seita.8G143200, Seita.5G327200, Seita.4G206300, Seita.8G075000, Seita.8G160300,
Seita.6G248300, Seita.8G198700, Seita.9G385000, Seita.1G207600, Seita.9G396200, Seita.5G465300, Seita.9G372500, Seita.9G371500, Seita.1G041900, Seita.9G095100, Seita.1G044300, Seita.4G288300, Seita.6G006800, Seita.7G328800, Seita.5G427300, Seita.5G209800, Seita.1G277200, Seita.5G209400, Seita.3G366500, Seita.5G278100, Seita.9G129500, Seita.2G200600, Seita.5G411300, Seita.4G099300, Seita.2G378900,
Seita.9G302300, Seita.5G215300, Seita.4G004200, Seita.1G143700, Seita.3G093200, Seita.9G551500, Seita.9G294800, Seita.3G002300, Seita.9G178900, Seita.9G397600, Seita.6G060600, Seita.4G046500, Seita.9G168200, Seita.1G357700, Seita.6G198400, Seita.3G343900, Seita.9G450500, Seita.4G248800, Seita.1G346800, Seita.6G187600, Seita.2G148700, Seita.7G315500, Seita.9G185100, Seita.4G026000, Seita.6G125500,
Seita.6G220100, Seita.6G229700, Seita.8G095000, Seita.2G338400, Seita.3G335900, Seita.1G309400, Seita.3G340500, Seita.2G074400, Seita.7G222900, Seita.9G264500, Seita.2G104700, Seita.8G252600, Seita.9G403400, Seita.3G227400, Seita.3G107200, Seita.6G019700, Seita.2G289100, Seita.9G248800, Seita.3G241900, Seita.8G078400, Seita.4G252700, Seita.3G129600, Seita.9G503100, Seita.9G326800, Seita.4G026800,
Seita.3G024800, Seita.7G188700, Seita.1G127000, Seita.1G127800, Seita.9G032900, Seita.9G272800, Seita.4G080600, Seita.9G193300, Seita.2G072000, Seita.2G196100, Seita.1G196800, Seita.1G161300, Seita.4G256900, Seita.4G095500, Seita.5G136400, Seita.4G200100, Seita.2G302400, Seita.1G105600, Seita.2G077500, Seita.4G039100, Seita.8G040000, Seita.9G385100, Seita.7G325700, Seita.4G125700, Seita.9G245200,
Seita.1G122000, Seita.9G144200, Seita.7G197900, Seita.2G369700, Seita.5G039800, Seita.5G122700, Seita.5G446200, Seita.4G264000, Seita.9G231200, Seita.9G526000, Seita.5G026200, Seita.2G266800, Seita.9G461500, Seita.3G159700, Seita.3G192200, Seita.7G228000, Seita.3G218500, Seita.3G048800, Seita.7G329100, Seita.8G062800, Seita.3G374400, Seita.1G257500, Seita.9G056600, Seita.9G522700, Seita.7G221400,
Seita.5G127800, Seita.9G350200, Seita.8G030600, Seita.4G014900, Seita.9G242500, Seita.9G206300, Seita.4G215900, Seita.7G254100, Seita.1G095800, Seita.9G498100, Seita.2G019900, Seita.2G096700, Seita.3G341700, Seita.9G219300, Seita.9G472300, Seita.6G137800, Seita.9G123800, Seita.9G361400, Seita.6G041800, Seita.5G257900, Seita.J005200, Seita.3G385600, Seita.4G022400, Seita.9G172800, Seita.2G022400,
Seita.3G387000, Seita.6G060800, Seita.9G027400, Seita.6G135200, Seita.3G307600, Seita.5G024200, Seita.4G232300, Seita.3G042000, Seita.8G033900, Seita.4G105600, Seita.8G223500, Seita.1G157100, Seita.6G035500, Seita.9G475600, Seita.8G151100, Seita.1G214400, Seita.7G023400, Seita.9G546100, Seita.4G136500, Seita.5G295900, Seita.2G180900, Seita.4G086500, Seita.5G426700, Seita.3G127800, Seita.2G207300,
Seita.9G319500, Seita.1G055100, Seita.9G510200, Seita.4G004400, Seita.8G181400, Seita.2G045900, Seita.3G088600, Seita.2G434400, Seita.6G237800, Seita.5G122600, Seita.3G203300, Seita.9G543700, Seita.9G512800, Seita.7G112400, Seita.1G263500, Seita.3G207500, Seita.9G454100, Seita.2G053300, Seita.8G072000, Seita.5G086400, Seita.6G206300, Seita.1G197500, Seita.7G038600, Seita.5G425900, Seita.6G044700,
Seita.7G029000, Seita.3G001700, Seita.4G035800, Seita.5G330900, Seita.9G575500, Seita.7G312000, Seita.8G183000, Seita.9G218100, Seita.8G251000, Seita.9G238600, Seita.4G245800, Seita.1G342100, Seita.9G008700, Seita.7G271900, Seita.6G010000, Seita.9G471300, Seita.9G310100, Seita.8G059600, Seita.4G266100, Seita.2G089000, Seita.1G065400, Seita.1G368000, Seita.6G083500, Seita.9G167600, Seita.4G082500,
Seita.3G232400, Seita.1G223000, Seita.6G188900, Seita.2G307800, Seita.3G170500, Seita.5G046500, Seita.4G171600, Seita.9G238500, Seita.2G056100, Seita.9G383600, Seita.5G109200, Seita.5G100700, Seita.2G118400, Seita.4G099000, Seita.2G337500, Seita.1G142400, Seita.9G415000, Seita.5G006900, Seita.3G387700, Seita.2G063200, Seita.4G071600, Seita.6G045500, Seita.1G325100, Seita.2G150100, Seita.3G281800,
Seita.9G502500, Seita.1G105900, Seita.7G017500, Seita.8G123900, Seita.7G141100, Seita.2G130800, Seita.5G072400, Seita.7G288800, Seita.9G400100, Seita.3G328500, Seita.9G220400, Seita.4G275900, Seita.6G012200, Seita.3G269900, Seita.1G095500, Seita.6G222700, Seita.9G043000, Seita.1G075800, Seita.1G077600, Seita.6G010200, Seita.6G011000, Seita.9G538600, Seita.6G143200, Seita.3G366600, Seita.7G198500,
Seita.9G483400, Seita.7G079000, Seita.4G217800, Seita.3G354900, Seita.9G476400, Seita.2G310300, Seita.2G247800, Seita.9G457800, Seita.8G239700, Seita.3G233200, Seita.8G152900, Seita.3G256500, Seita.4G206200, Seita.2G260300, Seita.9G070100, Seita.3G312400, Seita.2G238300, Seita.2G324500, Seita.1G378600, Seita.5G275000, Seita.9G318400, Seita.6G241600, Seita.6G062900, Seita.5G343300, Seita.3G277800,
Seita.5G422900, Seita.7G277500, Seita.9G196200, Seita.2G058700, Seita.8G173100, Seita.7G094100, Seita.7G015700, Seita.6G185600, Seita.3G162400, Seita.8G075300, Seita.5G437700, Seita.3G247500, Seita.6G218400, Seita.9G242900, Seita.9G033700, Seita.7G063700, Seita.2G214200, Seita.7G221300, Seita.8G185900, Seita.2G315700, Seita.9G032800, Seita.5G283500, Seita.4G114300, Seita.3G056200, Seita.2G391800,
Seita.3G002700, Seita.5G010300, Seita.2G194800, Seita.1G002700, Seita.7G239200, Seita.1G377100, Seita.9G491500, Seita.2G049100, Seita.8G121400, Seita.2G047200, Seita.6G195400, Seita.3G356600, Seita.1G342000, Seita.5G344000, Seita.7G027900, Seita.3G169700, Seita.3G219700, Seita.2G117100, Seita.1G066900, Seita.2G264400, Seita.9G370900, Seita.9G533500, Seita.1G072800, Seita.6G205200, Seita.8G020100,
Seita.9G575200, Seita.5G097200, Seita.3G264400, Seita.6G254300, Seita.2G010400, Seita.2G210900, Seita.9G199500, Seita.4G001800, Seita.3G040000, Seita.4G097600, Seita.6G131700, Seita.3G238800, Seita.9G411800, Seita.7G281300, Seita.4G272600, Seita.3G382800, Seita.3G327300, Seita.9G259700, Seita.3G231300, Seita.6G243400, Seita.5G346800, Seita.2G326000, Seita.9G502800, Seita.7G130700, Seita.3G219200,
Seita.6G228100, Seita.2G373600, Seita.9G283900, Seita.2G053100, Seita.8G104700, Seita.8G150100, Seita.2G438100, Seita.7G315600, Seita.9G548400, Seita.9G578400, Seita.2G317200, Seita.2G040700, Seita.1G379600, Seita.2G069000, Seita.9G143800, Seita.9G061400, Seita.8G045000, Seita.7G039200, Seita.2G093300, Seita.3G251700, Seita.5G407500, Seita.7G085800, Seita.7G293700, Seita.7G285400, Seita.9G243300,
Seita.5G152100, Seita.J024300, Seita.9G461600, Seita.9G039200, Seita.2G358100, Seita.9G311700, Seita.1G020700, Seita.7G116100, Seita.9G421600, Seita.1G086000, Seita.8G058400, Seita.2G157000, Seita.9G141500, Seita.5G403700, Seita.2G304300, Seita.8G046300, Seita.5G431000, Seita.1G274600, Seita.5G352900, Seita.3G234200, Seita.1G365300, Seita.2G315600, Seita.2G154900, Seita.5G461200, Seita.7G008000,
Seita.1G301500, Seita.4G089200, Seita.9G011500, Seita.9G080500, Seita.9G238700, Seita.6G066700, Seita.2G314200, Seita.1G104300, Seita.9G413400, Seita.1G363500, Seita.6G088100, Seita.2G408200, Seita.7G163000, Seita.7G098200, Seita.9G125500, Seita.2G149500, Seita.1G321700, Seita.4G044500, Seita.4G131800, Seita.5G392000, Seita.1G363200, Seita.2G207200, Seita.2G184300, Seita.4G187000, Seita.3G370400,
Seita.2G027800, Seita.5G246700, Seita.6G074000, Seita.9G333600, Seita.8G176200, Seita.5G186000, Seita.5G111700, Seita.9G216800, Seita.9G438600, Seita.9G273200, Seita.4G172600, Seita.5G299400, Seita.1G363400, Seita.9G396700, Seita.3G402800, Seita.5G268400, Seita.9G331200, Seita.9G513400, Seita.4G264200, Seita.2G042000, Seita.2G393800, Seita.1G097300, Seita.9G100400, Seita.2G370000, Seita.4G212000,
Seita.3G035800, Seita.9G119100, Seita.2G328000, Seita.5G207100, Seita.8G199000, Seita.9G058200, Seita.2G121300, Seita.8G091800, Seita.7G161800, Seita.3G088900, Seita.9G149700, Seita.8G227600, Seita.4G200900, Seita.5G092600, Seita.5G183100, Seita.8G243200, Seita.9G005100, Seita.7G225100, Seita.2G417800, Seita.3G072200, Seita.6G156000, Seita.5G035400, Seita.6G198700, Seita.9G033500, Seita.9G534000,
Seita.5G097600, Seita.8G180400, Seita.9G195200, Seita.9G264200, Seita.9G037900, Seita.7G332200, Seita.4G285100, Seita.J000500, Seita.9G571100, Seita.1G063000, Seita.1G151400, Seita.3G368100, Seita.2G302800, Seita.8G121100, Seita.9G344900, Seita.1G023900, Seita.3G318300, Seita.J026100, Seita.3G235600, Seita.3G202000, Seita.3G398700, Seita.5G071500, Seita.6G122800, Seita.7G253900, Seita.4G263700,
Seita.7G178300, Seita.6G016800, Seita.5G108600, Seita.1G317200, Seita.5G400000, Seita.4G048200, Seita.1G192900, Seita.3G312600, Seita.1G052000, Seita.1G133900, Seita.2G254200, Seita.4G106800, Seita.6G087100, Seita.2G111300, Seita.6G016100, Seita.5G458300, Seita.7G146900, Seita.5G273000, Seita.3G324300, Seita.3G327900, Seita.9G043200, Seita.5G333400, Seita.2G331700, Seita.4G047000, Seita.2G358300,
Seita.2G022100, Seita.5G046000, Seita.2G358600, Seita.8G152400, Seita.2G122500, Seita.6G081000, Seita.9G100700, Seita.9G117500, Seita.6G248700, Seita.9G310000, Seita.9G175600, Seita.5G435900, Seita.3G077000, Seita.6G148200, Seita.3G064000, Seita.7G093200, Seita.3G303800, Seita.5G081700, Seita.2G443200, Seita.2G094300, Seita.6G098800, Seita.9G137300, Seita.8G199700, Seita.1G154600, Seita.7G288000,
Seita.5G291700, Seita.2G131200, Seita.7G101800, Seita.2G317900, Seita.9G131700, Seita.1G292900, Seita.9G054500, Seita.3G119600, Seita.7G284400, Seita.9G326400, Seita.2G390700, Seita.3G397600, Seita.7G070400, Seita.5G418000, Seita.6G040300, Seita.9G357300, Seita.9G065500, Seita.5G100100, Seita.4G157300, Seita.4G257300, Seita.4G018900, Seita.8G203800, Seita.9G348200, Seita.4G269500, Seita.1G164800,
Seita.2G016000, Seita.8G207200, Seita.3G378600, Seita.3G129300, Seita.1G006700, Seita.3G086300, Seita.1G199000, Seita.3G074700, Seita.9G042600, Seita.9G003500, Seita.2G163800, Seita.6G039600, Seita.4G053200, Seita.9G378900, Seita.3G039400, Seita.7G024800, Seita.1G035200, Seita.9G361600, Seita.8G141900, Seita.8G052000, Seita.3G066600, Seita.2G016100, Seita.2G067100, Seita.4G243400, Seita.7G172900,
Seita.2G370100, Seita.8G228300, Seita.9G354700, Seita.3G044300, Seita.6G168400, Seita.7G047300, Seita.3G280600, Seita.2G424100, Seita.9G495000, Seita.4G054600, Seita.5G469000, Seita.3G104200, Seita.9G095000, Seita.3G126000, Seita.4G011900, Seita.2G437600, Seita.4G162700, Seita.6G064200, Seita.4G229500, Seita.1G075400, Seita.5G090700, Seita.5G390000, Seita.7G071000, Seita.8G053900, Seita.7G002200,
Seita.6G067100, Seita.2G134200, Seita.4G093400, Seita.4G287300, Seita.4G103300, Seita.9G554800, Seita.1G123800, Seita.9G474300, Seita.6G175000, Seita.5G469700, Seita.1G099900, Seita.2G114100, Seita.3G238900, Seita.2G038200, Seita.5G368400, Seita.7G207000, Seita.1G254800, Seita.3G344400, Seita.9G574000, Seita.5G160300, Seita.9G367500, Seita.3G145200, Seita.2G421800, Seita.5G053700, Seita.8G179100,
Seita.3G249900, Seita.9G244900, Seita.7G045800, Seita.1G306300, Seita.8G045200, Seita.5G154200, Seita.2G439800, Seita.1G157000, Seita.7G132400, Seita.8G242900, Seita.3G348100, Seita.9G018900, Seita.5G191700, Seita.9G171000, Seita.8G059400, Seita.7G335500, Seita.4G055000, Seita.2G393600, Seita.9G185500, Seita.8G028800, Seita.4G187900, Seita.7G309600, Seita.3G308700, Seita.3G086600, Seita.1G053700,
Seita.8G114300, Seita.6G211300, Seita.2G150400, Seita.7G066700, Seita.8G191000, Seita.1G293300, Seita.8G239500, Seita.9G478900, Seita.4G229100, Seita.5G370100, Seita.5G097700, Seita.3G248300, Seita.2G023700, Seita.7G290200, Seita.5G090000, Seita.4G029100, Seita.7G246900, Seita.9G361700, Seita.2G149000, Seita.9G063500, Seita.9G282000, Seita.2G427500, Seita.2G035300, Seita.8G197500, Seita.7G178100,
Seita.1G082000, Seita.4G261300, Seita.7G126000, Seita.9G224100, Seita.3G041000, Seita.3G278500, Seita.5G302400, Seita.4G272900, Seita.8G212600, Seita.5G251200, Seita.5G221100, Seita.4G265600, Seita.3G281200, Seita.1G245100, Seita.5G354300, Seita.7G190000, Seita.9G369600, Seita.7G258800, Seita.6G044600, Seita.5G286100, Seita.7G102800, Seita.7G219200, Seita.8G134700, Seita.9G026200, Seita.9G347600,
Seita.1G059400, Seita.4G159900, Seita.1G223800, Seita.5G079700, Seita.1G166700, Seita.7G092300, Seita.1G118100, Seita.2G215900, Seita.1G278600, Seita.4G009800, Seita.4G114000, Seita.9G206500, Seita.8G157200, Seita.3G395300, Seita.4G015100, Seita.4G126000, Seita.1G273900, Seita.1G127100, Seita.8G189000, Seita.2G078400, Seita.9G111200, Seita.5G120800, Seita.1G301100, Seita.2G356000, Seita.9G149900,
Seita.9G466700, Seita.8G214300, Seita.7G114100, Seita.3G157200, Seita.7G265700, Seita.7G238800, Seita.2G351600, Seita.2G379800, Seita.7G160900, Seita.4G045500, Seita.4G264900, Seita.1G343300, Seita.8G127300, Seita.3G039600, Seita.2G346900, Seita.5G298700, Seita.6G091100, Seita.5G296200, Seita.9G542700, Seita.9G374000, Seita.6G242900, Seita.1G108100, Seita.8G246200, Seita.7G123500, Seita.7G082100,
Seita.1G130800, Seita.3G250900, Seita.6G155700, Seita.5G447700, Seita.3G129400, Seita.9G066200, Seita.7G110600, Seita.6G238900, Seita.9G541400, Seita.2G348800, Seita.1G003500, Seita.6G185100, Seita.9G116300, Seita.7G299300, Seita.6G076100, Seita.9G307200, Seita.5G047200, Seita.1G212500, Seita.9G289400, Seita.7G227600, Seita.5G026000, Seita.5G310700, Seita.2G207400, Seita.9G210200, Seita.9G008100,
Seita.1G029300, Seita.2G323600, Seita.2G008900, Seita.2G248200, Seita.1G079600, Seita.8G037000, Seita.6G212800, Seita.1G254000, Seita.4G135500, Seita.9G446300, Seita.9G323200, Seita.2G334800, Seita.8G206400, Seita.8G082800, Seita.3G356300, Seita.7G024600, Seita.8G129300, Seita.7G157600, Seita.9G207900, Seita.1G245800, Seita.5G203000, Seita.3G140300, Seita.2G182300, Seita.3G328600, Seita.2G100600,
Seita.9G265100, Seita.9G178200, Seita.5G025700, Seita.1G184700, Seita.1G374500, Seita.5G132900, Seita.9G296000, Seita.9G383200, Seita.9G157700, Seita.2G261400, Seita.9G353500, Seita.1G170900, Seita.6G128100, Seita.1G170600, Seita.9G295800, Seita.3G146400, Seita.1G350700, Seita.3G384400, Seita.2G368300, Seita.6G006700, Seita.9G106100, Seita.1G050900, Seita.5G025000, Seita.7G024300, Seita.4G012800,
Seita.1G081600, Seita.5G021200, Seita.3G369900, Seita.4G198800, Seita.7G092400, Seita.6G084400, Seita.5G109100, Seita.3G193500, Seita.1G056500, Seita.2G337600, Seita.5G002600, Seita.4G128000, Seita.3G089700, Seita.2G134900, Seita.7G314700, Seita.2G010900, Seita.9G484000, Seita.8G212900, Seita.3G074100, Seita.3G341800, Seita.9G112100, Seita.3G239200, Seita.4G091700, Seita.3G381100, Seita.1G353600,
Seita.4G136200, Seita.5G212700, Seita.9G380600, Seita.3G357300, Seita.5G066800, Seita.3G060200, Seita.3G345600, Seita.2G197100, Seita.7G107700, Seita.8G024600, Seita.3G147700, Seita.2G060600, Seita.9G309200, Seita.7G202900, Seita.9G157400, Seita.6G213800, Seita.2G418600, Seita.7G029800, Seita.5G000500, Seita.1G376700, Seita.6G057700, Seita.2G361200, Seita.5G265200, Seita.1G094600, Seita.5G006700,
Seita.9G529800, Seita.8G053700, Seita.4G033200, Seita.7G276900, Seita.2G021800, Seita.6G137500, Seita.3G101200, Seita.6G154000, Seita.4G272700, Seita.9G324200, Seita.8G040300, Seita.3G239600, Seita.8G020600, Seita.5G119500, Seita.9G238200, Seita.3G376400, Seita.3G039900, Seita.8G013900, Seita.9G164300, Seita.4G157400, Seita.7G076500, Seita.8G223200, Seita.9G445000, Seita.2G244400, Seita.9G332400,
Seita.2G173800, Seita.8G001100, Seita.1G199100, Seita.5G154000, Seita.2G385800, Seita.5G325500, Seita.7G183300, Seita.6G190700, Seita.4G064900, Seita.1G004200, Seita.5G193200, Seita.7G123700, Seita.6G200400, Seita.3G248800, Seita.2G207500, Seita.9G133100, Seita.9G091100, Seita.5G205800, Seita.4G191400, Seita.6G032400, Seita.4G107700, Seita.4G178900, Seita.5G071900, Seita.7G186600, Seita.9G321800,
Seita.3G278800, Seita.4G235100, Seita.9G033200, Seita.1G083600, Seita.2G099900, Seita.6G165400, Seita.8G194500, Seita.5G139200, Seita.9G145400, Seita.3G080100, Seita.1G247700, Seita.4G268500, Seita.5G020800, Seita.9G264900, Seita.9G291300, Seita.6G228300, Seita.3G399400, Seita.3G074000, Seita.3G374500, Seita.6G250200, Seita.5G020700, Seita.3G348700, Seita.1G075000, Seita.5G007100, Seita.5G104200,
Seita.4G123700, Seita.6G085900, Seita.2G245600, Seita.6G103800, Seita.1G131600, Seita.4G069800, Seita.6G086900, Seita.7G055900, Seita.2G123900, Seita.8G005600, Seita.3G054600, Seita.2G080000, Seita.5G294500, Seita.2G411900, Seita.2G409100, Seita.1G337000, Seita.9G344600, Seita.3G073400, Seita.3G385700, Seita.5G164200, Seita.9G074100, Seita.5G005600, Seita.7G005200, Seita.3G186900, Seita.4G148300,
Seita.3G207400, Seita.7G212900, Seita.7G008300, Seita.1G206300, Seita.3G318000, Seita.6G106900, Seita.1G360300, Seita.4G146000, Seita.2G093400, Seita.7G290100, Seita.7G083900, Seita.4G088300, Seita.2G303100, Seita.1G024500, Seita.1G096900, Seita.6G211500, Seita.1G081800, Seita.9G340400, Seita.6G116600, Seita.1G086700, Seita.9G353600, Seita.3G315700, Seita.1G265200, Seita.5G057800, Seita.1G026900,
Seita.3G389300, Seita.3G200100, Seita.3G035700, Seita.6G014400, Seita.3G190500, Seita.4G141400, Seita.3G100300, Seita.9G279000, Seita.2G220900, Seita.6G195800, Seita.4G000900, Seita.9G300400, Seita.1G207700, Seita.2G419500, Seita.2G197700, Seita.6G146200, Seita.4G230500, Seita.2G051200, Seita.7G111700, Seita.9G357800, Seita.2G362200, Seita.5G428600, Seita.2G312500, Seita.6G180000, Seita.5G012500,
Seita.2G377100, Seita.1G213000, Seita.2G288100, Seita.9G445500, Seita.1G246300, Seita.5G268300, Seita.3G171400, Seita.8G246300, Seita.8G003200, Seita.7G207900, Seita.9G312900, Seita.1G173500, Seita.5G048400, Seita.3G300300, Seita.1G194800, Seita.6G253000, Seita.4G173800, Seita.2G152100, Seita.9G118100, Seita.5G111200, Seita.2G001800, Seita.3G122500, Seita.4G255600, Seita.4G290100, Seita.2G393700,
Seita.7G039900, Seita.2G039600, Seita.2G247100, Seita.1G073500, Seita.9G108800, Seita.6G101700, Seita.6G178300, Seita.3G334100, Seita.4G251700, Seita.9G464300, Seita.1G145000, Seita.6G016200, Seita.1G308100, Seita.8G163700, Seita.2G371700, Seita.6G110600, Seita.1G007300, Seita.1G369300, Seita.7G165100, Seita.1G076900, Seita.2G045600, Seita.4G062500, Seita.2G119100, Seita.9G322500, Seita.1G229400,
Seita.1G286000, Seita.5G220100, Seita.1G227100, Seita.7G172000, Seita.5G381000, Seita.5G029400, Seita.1G347900, Seita.9G548200, Seita.6G237100, Seita.9G466900, Seita.5G426300, Seita.6G042700, Seita.8G161700, Seita.9G199200, Seita.7G299100, Seita.6G118300, Seita.1G100800, Seita.6G252600, Seita.2G383400, Seita.6G171800, Seita.1G281900, Seita.2G073300, Seita.5G306200, Seita.4G271400, Seita.3G196900,
Seita.7G127200, Seita.6G050000, Seita.9G200500, Seita.5G184500, Seita.5G047300, Seita.5G331300, Seita.3G065800, Seita.3G071400, Seita.9G145800, Seita.9G122000, Seita.2G421500, Seita.5G381300, Seita.4G272400, Seita.3G044200, Seita.1G244300, Seita.9G439000, Seita.1G205100, Seita.5G183900, Seita.1G096500, Seita.3G321100, Seita.3G187200, Seita.7G017600, Seita.3G071300, Seita.1G208000, Seita.3G352100,
Seita.7G075800, Seita.1G114500, Seita.5G466300, Seita.8G053100, Seita.1G343100, Seita.7G291400, Seita.7G232100, Seita.3G167600, Seita.9G128200, Seita.4G147700, Seita.9G336400, Seita.2G114200, Seita.9G287000, Seita.7G089400, Seita.3G140400, Seita.7G232500, Seita.5G311900, Seita.9G398300, Seita.7G147600, Seita.2G142100, Seita.1G027200, Seita.7G124700, Seita.2G240800, Seita.5G245100, Seita.2G166600,
Seita.8G249000, Seita.1G277900, Seita.1G119600, Seita.7G174700, Seita.9G449800, Seita.3G378000, Seita.6G108900, Seita.9G011300, Seita.3G021100, Seita.3G027200, Seita.1G172000, Seita.3G384600, Seita.6G161400, Seita.6G084500, Seita.7G294400, Seita.9G100500, Seita.2G388100, Seita.4G251400, Seita.8G163500, Seita.2G023800, Seita.8G013200, Seita.1G326700, Seita.1G241100, Seita.7G102000, Seita.5G059000,
Seita.5G278500, Seita.1G305700, Seita.2G043800, Seita.2G248100, Seita.J031400, Seita.4G068600, Seita.6G179100, Seita.4G237600, Seita.4G049900, Seita.1G003900, Seita.3G205800, Seita.2G445400, Seita.3G059900, Seita.2G009900, Seita.8G221400, Seita.3G377900, Seita.1G279600, Seita.8G156700, Seita.9G186300, Seita.9G048600, Seita.4G183500, Seita.6G250300, Seita.2G287000
